Vitamin B6 metabolism - Pseudomonas asturiensis
KEGG pathway past00750
Organism: Pseudomonas asturiensis (Prokaryotes > Bacteria > other Gammaproteobacteria > Pseudomonas)
The steps and any description are KEGG's general ones. This genome's genes are matched to them by orthology.
Class: Metabolism > Metabolism of cofactors and vitamins

[Pyridoxal phosphate biosynthesis, erythrose-4P => pyridoxal-P (module M00124, complete in this genome)]
1) D-Erythrose 4-phosphate <=> 4-Phospho-D-erythronate. D-Erythrose 4-phosphate + NAD+ + H2O <=> 4-Phospho-D-erythronate + NADH + H+ (R01825, EC 1.2.1.72). Catalysed by D-erythrose 4-phosphate dehydrogenase: epd (N015_24605).
2) 4-Phospho-D-erythronate <=> 2-Oxo-3-hydroxy-4-phosphobutanoate. 4-Phospho-D-erythronate + NAD+ <=> 2-Oxo-3-hydroxy-4-phosphobutanoate + NADH + H+ (R04210, EC 1.1.1.290). Catalysed by erythronate-4-phosphate dehydrogenase: pdxB (N015_17790).
3) 2-Oxo-3-hydroxy-4-phosphobutanoate <=> O-Phospho-4-hydroxy-L-threonine. O-Phospho-4-hydroxy-L-threonine + 2-Oxoglutarate <=> 2-Oxo-3-hydroxy-4-phosphobutanoate + L-Glutamate (R05085, EC 2.6.1.52). Catalysed by phosphoserine aminotransferase: serC (N015_19265).
4) O-Phospho-4-hydroxy-L-threonine => 2-Amino-3-oxo-4-phosphonooxybutyrate. O-Phospho-4-hydroxy-L-threonine + NAD+ <=> 2-Amino-3-oxo-4-phosphonooxybutyrate + NADH + H+ (R05681, EC 1.1.1.262). Catalysed by 4-hydroxythreonine-4-phosphate dehydrogenase: pdxA (N015_23955).
5) 2-Amino-3-oxo-4-phosphonooxybutyrate => 3-Amino-2-oxopropyl phosphate. 2-Amino-3-oxo-4-phosphonooxybutyrate <=> 3-Amino-2-oxopropyl phosphate + CO2 (R07406, EC 1.1.1.262). Catalysed by 4-hydroxythreonine-4-phosphate dehydrogenase: pdxA.
6) 3-Amino-2-oxopropyl phosphate => Pyridoxine phosphate. 3-Amino-2-oxopropyl phosphate + 1-Deoxy-D-xylulose 5-phosphate <=> Pyridoxine phosphate + Orthophosphate + 2 H2O (R05838, EC 2.6.99.2). Catalysed by pyridoxine 5-phosphate synthase: pdxJ (N015_20790).
7) Pyridoxine phosphate => Pyridoxal phosphate. Pyridoxine phosphate + Oxygen <=> Hydrogen peroxide + Pyridoxal phosphate (R00278, EC 1.4.3.5). Catalysed by pyridoxamine 5'-phosphate oxidase: pdxH (N015_20275).

[Further reactions]
* O-Phospho-4-hydroxy-L-threonine => 4-Hydroxy-L-threonine. O-Phospho-4-hydroxy-L-threonine + H2O <=> 4-Hydroxy-L-threonine + Orthophosphate (R05086, EC 4.2.3.1). Catalysed by threonine synthase: N015_07055.
* Pyridoxal => Pyridoxal phosphate. ATP + Pyridoxal <=> ADP + Pyridoxal phosphate (R00174, EC 2.7.1.35). Catalysed by pyridoxine kinase: pdxY (N015_01080).
* Pyridoxine <=> Pyridoxal. Pyridoxine + Oxygen <=> Pyridoxal + Hydrogen peroxide (R01711, EC 1.4.3.5). Catalysed by pyridoxamine 5'-phosphate oxidase: pdxH.
* Pyridoxine => Pyridoxine phosphate. ATP + Pyridoxine <=> ADP + Pyridoxine phosphate (R01909, EC 2.7.1.35). Catalysed by pyridoxine kinase: pdxY.
* Pyridoxamine phosphate => Pyridoxal phosphate. Pyridoxamine phosphate + H2O + Oxygen <=> Pyridoxal phosphate + Ammonia + Hydrogen peroxide (R00277, EC 1.4.3.5). Catalysed by pyridoxamine 5'-phosphate oxidase: pdxH.
* Pyridoxamine <=> Pyridoxal. Pyridoxamine + H2O + Oxygen <=> Pyridoxal + Ammonia + Hydrogen peroxide (R01710, EC 1.4.3.5). Catalysed by pyridoxamine 5'-phosphate oxidase: pdxH.
* Pyridoxamine => Pyridoxamine phosphate. ATP + Pyridoxamine <=> ADP + Pyridoxamine phosphate (R02493, EC 2.7.1.35). Catalysed by pyridoxine kinase: pdxY.

[Modules complete in this genome]
* Pyridoxal phosphate biosynthesis, erythrose-4P => pyridoxal-P (M00124)
